ADGRF5: predicted functional interactions
Reactome functional interaction network. Organism: Homo sapiens.

ADGRF5 has a predicted functional interaction (classifier score) with ADGRL4 (0.89).